Pathway: Homologous recombination - Brucella canis ATCC 23365
KEGG pathway bcs03440
Organism: Brucella canis ATCC 23365 (Prokaryotes > Bacteria > Alphaproteobacteria > Brucella)
Genes are placed on KEGG's reference pathway by orthology. The organism may not use every step.
Class: Genetic Information Processing > Replication and repair

[Genes]
* recJ (BCAN_A1291): single-stranded-DNA-specific exonuclease RecJ [K07462; EC 3.1.-.-]
* ssb (BCAN_A1122): single-strand binding protein [K03111]
* recF (BCAN_A0003): DNA replication and repair protein RecF [K03629]
* recO (BCAN_A0677): DNA repair protein RecO [K03584]
* recR (BCAN_A0033): recombination protein RecR [K06187]
* recA (BCAN_A1224): recA protein [K03553]
* polA (BCAN_A0126): DNA polymerase I [K02335; EC 2.7.7.7]
* ruvA (BCAN_A1742): Holliday junction DNA helicase RuvA [K03550]
* ruvB (BCAN_A1741): Holliday junction DNA helicase RuvB [K03551; EC 5.6.2.4]
* ruvC (BCAN_A1743): crossover junction endodeoxyribonuclease RuvC [K01159; EC 3.1.21.10]
* recG (BCAN_B0581): ATP-dependent DNA helicase RecG [K03655; EC 5.6.2.4]
* dnaE (BCAN_A0840): DNA polymerase III, alpha subunit [K02337; EC 2.7.7.7]
* dnaN (BCAN_A0002): DNA polymerase III, beta subunit [K02338; EC 2.7.7.7]
* dnaX (BCAN_A0035): DNA polymerase III, subunits gamma and tau [K02343; EC 2.7.7.7]
* holA (BCAN_A2103): DNA polymerase III, delta subunit [K02340; EC 2.7.7.7]
* holB (BCAN_A1010): DNA polymerase III, delta' subunit [K02341; EC 2.7.7.7]
* dnaQ (BCAN_A2117): DNA polymerase III, epsilon subunit [K02342; EC 2.7.7.7]
* BCAN_B0625: Exonuclease, RNase T and DNA polymerase III [K02342; EC 2.7.7.7]
* BCAN_B1026: Exonuclease RNase T and DNA polymerase III [K02342; EC 2.7.7.7]
* BCAN_A0702: DNA polymerase III chi subunit HolC [K02339; EC 2.7.7.7]
* priA (BCAN_A1842): primosomal protein N' [K04066; EC 5.6.2.4]
